L-methionine biosynthesis via de novo pathway in Wolbachia pipientis

Class: Amino-acid biosynthesis. Proteins placed by automatic annotation (unreviewed entries).

Sub-pathway: L-homoserine from L-aspartate
Step 1 of 3: aspartate kinase (EC 2.7.2.4). Genes: BIY23_00190 (A0A1E7QKB0)
  L-aspartate + ATP = 4-phospho-L-aspartate + ADP [RHEA:23776]
